A KEGG organism pathway
Organism: Oryzias latipes (Japanese medaka) (Eukaryotes > Animals > Fishes > other Teleostei)
Projected from a reference pathway through KEGG orthologs, so not all of it need apply to this organism.

## Reaction sequence 1
(1) Cholesterol => 20alpha-Hydroxycholesterol. Cholesterol + Oxygen + 2 H+ + 2 Reduced adrenal ferredoxin <=> 20alpha-Hydroxycholesterol + H2O + 2 Oxidized adrenal ferredoxin (R01454, EC 1.14.15.6). Catalysed by cholesterol monooxygenase (side-chain-cleaving): cyp11a1.2 (100302421).
(2) 20alpha-Hydroxycholesterol => 20alpha,22beta-Dihydroxycholesterol. 20alpha-Hydroxycholesterol + Oxygen + 2 Reduced adrenal ferredoxin + 2 H+ <=> 20alpha,22beta-Dihydroxycholesterol + H2O + 2 Oxidized adrenal ferredoxin (R04854, EC 1.14.15.6). Catalysed by cholesterol monooxygenase (side-chain-cleaving): cyp11a1.2.
(3) From the substrate of step 1: Cholesterol => 22(R)-Hydroxycholesterol. Cholesterol + Oxygen + 2 Reduced adrenal ferredoxin + 2 H+ <=> 22(R)-Hydroxycholesterol + H2O + 2 Oxidized adrenal ferredoxin (R02723, EC 1.14.15.6). Catalysed by cholesterol monooxygenase (side-chain-cleaving): cyp11a1.2.
(4) 22(R)-Hydroxycholesterol => 20alpha,22beta-Dihydroxycholesterol. 22(R)-Hydroxycholesterol + Oxygen + 2 Reduced adrenal ferredoxin + 2 H+ <=> 20alpha,22beta-Dihydroxycholesterol + H2O + 2 Oxidized adrenal ferredoxin (R04855, EC 1.14.15.6). Catalysed by cholesterol monooxygenase (side-chain-cleaving): cyp11a1.2.
(5) 20alpha,22beta-Dihydroxycholesterol => Pregnenolone. 20alpha,22beta-Dihydroxycholesterol + Oxygen + 2 Reduced adrenal ferredoxin + 2 H+ <=> 4-Methylpentanal + Pregnenolone + 2 H2O + 2 Oxidized adrenal ferredoxin (R03933, EC 1.14.15.6). Catalysed by cholesterol monooxygenase (side-chain-cleaving): cyp11a1.2.
(6) Pregnenolone <=> Progesterone. Pregnenolone + NAD+ <=> Progesterone + NADH + H+ (R02216, EC 1.1.1.145, 5.3.3.1). Catalysed by 3beta-hydroxy-Delta5-steroid dehydrogenase / steroid Delta-isomerase: hsd3b1 (100144358).

## Reaction sequence 2
(1) Pregnenolone => 17alpha-Hydroxypregnenolone. Pregnenolone + [Reduced NADPH---hemoprotein reductase] + Oxygen <=> 17alpha-Hydroxypregnenolone + [Oxidized NADPH---hemoprotein reductase] + H2O (R03783, EC 1.14.14.19). Catalysed by steroid 17alpha-monooxygenase / 17alpha-hydroxyprogesterone deacetylase: cyp17a1 (100125816), cyp17a2 (101170547).
(2) 17alpha-Hydroxypregnenolone => Dehydroepiandrosterone. 17alpha-Hydroxypregnenolone + [Reduced NADPH---hemoprotein reductase] + Oxygen <=> Dehydroepiandrosterone + Acetate + [Oxidized NADPH---hemoprotein reductase] + H2O (R08517, EC 1.14.14.32). Catalysed by steroid 17alpha-monooxygenase / 17alpha-hydroxyprogesterone deacetylase: cyp17a1, cyp17a2.
(3) Dehydroepiandrosterone => Androstenedione. Dehydroepiandrosterone + NAD+ <=> Androstenedione + NADH + H+ (R01837, EC 1.1.1.145, 5.3.3.1). Catalysed by 3beta-hydroxy-Delta5-steroid dehydrogenase / steroid Delta-isomerase: hsd3b1.
(4) Androstenedione => 19-Hydroxyandrost-4-ene-3,17-dione. Androstenedione + [Reduced NADPH---hemoprotein reductase] + Oxygen <=> 19-Hydroxyandrost-4-ene-3,17-dione + [Oxidized NADPH---hemoprotein reductase] + H2O (R01840, EC 1.14.14.14). Catalysed by aromatase: cyp19a1b (100125815), cyp19a1a (101174651).
(5) 19-Hydroxyandrost-4-ene-3,17-dione => 19-Oxoandrost-4-ene-3,17-dione. 19-Hydroxyandrost-4-ene-3,17-dione + [Reduced NADPH---hemoprotein reductase] + Oxygen <=> 19-Oxoandrost-4-ene-3,17-dione + [Oxidized NADPH---hemoprotein reductase] + 2 H2O (R04759, EC 1.14.14.14). Catalysed by aromatase: cyp19a1b, cyp19a1a.
(6) 19-Oxoandrost-4-ene-3,17-dione => Estrone. 19-Oxoandrost-4-ene-3,17-dione + Oxygen + [Reduced NADPH---hemoprotein reductase] <=> Estrone + Formate + [Oxidized NADPH---hemoprotein reductase] + H2O (R02351, EC 1.14.14.14). Catalysed by aromatase: cyp19a1b, cyp19a1a.

## Reaction sequence 3
(1) Pregnenolone => 17alpha-Hydroxypregnenolone. Reaction R03783 (cyp17a1, cyp17a2), as in step 1 of reaction sequence 2.
(2) 17alpha-Hydroxypregnenolone => Dehydroepiandrosterone. Reaction R08517 (cyp17a1, cyp17a2), as in step 2 of reaction sequence 2.
(3) Dehydroepiandrosterone => Androstenedione. Reaction R01837 (hsd3b1), as in step 3 of reaction sequence 2.
(4) Androstenedione <=> Testosterone. Testosterone + NAD+ <=> Androstenedione + NADH + H+ (R01836, EC 1.1.1.239). Catalysed by 17beta-estradiol 17-dehydrogenase / 3alpha(17beta)-hydroxysteroid dehydrogenase (NAD+) / 3-oxoacyl-[acyl-carrier protein] reductase alpha subunit: hsd17b8 (101165741). Alternatively: Testosterone + NADP+ <=> Androstenedione + NADPH + H+ (R01838, EC 1.1.1.64). Catalysed by testosterone 17beta-dehydrogenase (NADP+): hsd17b3 (100125485).
(5) Testosterone => Dihydrotestosterone. Dihydrotestosterone + NADP+ <=> Testosterone + NADPH + H+ (R02497, EC 1.3.1.22). Catalysed by 3-oxo-5-alpha-steroid 4-dehydrogenase 1: srd5a1 (100125491); 3-oxo-5-alpha-steroid 4-dehydrogenase 2: 101156869, srd5a2b (100125532); 3-oxo-5-alpha-steroid 4-dehydrogenase 3 / polyprenol reductase: srd5a3 (101156806).

## Reaction sequence 4
(1) Progesterone => 17alpha-Hydroxyprogesterone. Progesterone + [Reduced NADPH---hemoprotein reductase] + Oxygen <=> 17alpha-Hydroxyprogesterone + [Oxidized NADPH---hemoprotein reductase] + H2O (R02211, EC 1.14.14.19). Catalysed by steroid 17alpha-monooxygenase / 17alpha-hydroxyprogesterone deacetylase: cyp17a1, cyp17a2.
(2) 17alpha-Hydroxyprogesterone => 11-Deoxycortisol. 17alpha-Hydroxyprogesterone + [Reduced NADPH---hemoprotein reductase] + Oxygen <=> 11-Deoxycortisol + [Oxidized NADPH---hemoprotein reductase] + H2O (R03326, EC 1.14.14.16). Catalysed by steroid 21-monooxygenase: cyp21a2 (101157155).
(3) 11-Deoxycortisol => Cortisol. 11-Deoxycortisol + 2 Reduced ferredoxin + Oxygen + 2 H+ <=> Cortisol + 2 Oxidized ferredoxin + H2O (R02843, EC 1.14.15.4). Catalysed by steroid 11beta-monooxygenase: cyp11c1 (100125822).
(4) Cortisol => Cortisone. Cortisol + NAD+ <=> Cortisone + NADH + H+ (R02834, EC 1.1.1.-). Catalysed by corticosteroid 11-beta-dehydrogenase isozyme 2: hsd11b2 (100125474). Alternatively: Cortisol + NADP+ <=> Cortisone + NADPH + H+ (R02836, EC 1.1.1.146). Catalysed by corticosteroid 11-beta-dehydrogenase isozyme 1: hsd11b1la (100049405).

## Reaction sequence 5 (genes listed for only part of it)
(1) Pregnenolone => 17alpha-Hydroxypregnenolone. Reaction R03783 (cyp17a1, cyp17a2), as in step 1 of reaction sequence 2.
(2) 17alpha-Hydroxypregnenolone <=> 17alpha-Hydroxyprogesterone. 17alpha-Hydroxypregnenolone + NAD+ <=> 17alpha-Hydroxyprogesterone + NADH + H+ (R03327, EC 1.1.1.145, 5.3.3.1). Catalysed by 3beta-hydroxy-Delta5-steroid dehydrogenase / steroid Delta-isomerase: hsd3b1.
(3) 17alpha-Hydroxyprogesterone => 5alpha-Pregnan-17alpha-ol-3,20-dione. 5alpha-Pregnan-17alpha-ol-3,20-dione + NADP+ <=> 17alpha-Hydroxyprogesterone + NADPH + H+ (R13215, EC 1.3.1.22). Catalysed by 3-oxo-5-alpha-steroid 4-dehydrogenase 1: srd5a1.
(4) 5alpha-Pregnan-17alpha-ol-3,20-dione => 5alpha-Pregnane-3alpha,17alpha-diol-20-one. Reaction R13216 or R13217. No gene is listed for this step.
(5) 5alpha-Pregnane-3alpha,17alpha-diol-20-one => Androsterone. 5alpha-Pregnane-3alpha,17alpha-diol-20-one + [Reduced NADPH---hemoprotein reductase] + Oxygen <=> Androsterone + Acetate + [Oxidized NADPH---hemoprotein reductase] + H2O (R13218, EC 1.14.14.32). Catalysed by steroid 17alpha-monooxygenase / 17alpha-hydroxyprogesterone deacetylase: cyp17a1, cyp17a2.
(6) Androsterone => Androstan-3alpha,17beta-diol. Androsterone + NADPH + H+ <=> Androstan-3alpha,17beta-diol + NADP+ (R13219, EC 1.1.1.64). Catalysed by testosterone 17beta-dehydrogenase (NADP+): hsd17b3.
(7) Androstan-3alpha,17beta-diol => Dihydrotestosterone. Reaction R04330 or R08963. No gene is listed for this step.

## Reaction sequence 6 (genes listed for only part of it)
(1) Progesterone => 11-Deoxycorticosterone. Progesterone + [Reduced NADPH---hemoprotein reductase] + Oxygen <=> 11-Deoxycorticosterone + [Oxidized NADPH---hemoprotein reductase] + H2O (R02213, EC 1.14.14.16). Catalysed by steroid 21-monooxygenase: cyp21a2.
(2) 11-Deoxycorticosterone => Corticosterone. 11-Deoxycorticosterone + 2 Reduced ferredoxin + Oxygen + 2 H+ <=> Corticosterone + 2 Oxidized ferredoxin + H2O (R03851, EC 1.14.15.4). Catalysed by steroid 11beta-monooxygenase: cyp11c1.
(3) Corticosterone => 18-Hydroxycorticosterone. Reaction R03262. No gene is listed for this step.
(4) 18-Hydroxycorticosterone => Aldosterone. Reaction R03263. No gene is listed for this step.

## Further reactions
- Pregnenolone => 21-Hydroxypregnenolone. Pregnenolone + [Reduced NADPH---hemoprotein reductase] + Oxygen <=> 21-Hydroxypregnenolone + [Oxidized NADPH---hemoprotein reductase] + H2O (R03784, EC 1.14.14.16). Catalysed by steroid 21-monooxygenase: cyp21a2.
- 21-Hydroxypregnenolone => 11-Deoxycorticosterone. 21-Hydroxypregnenolone + NAD+ <=> 11-Deoxycorticosterone + NADH + H+ (R04163, EC 1.1.1.145, 5.3.3.1). Catalysed by 3beta-hydroxy-Delta5-steroid dehydrogenase / steroid Delta-isomerase: hsd3b1.
- 11-Deoxycorticosterone => 5alpha-Dihydrodeoxycorticosterone. 11-Deoxycorticosterone + NADPH + H+ <=> 5alpha-Dihydrodeoxycorticosterone + NADP+ (R08954, EC 1.3.1.22). Catalysed by 3-oxo-5-alpha-steroid 4-dehydrogenase 1: srd5a1; 3-oxo-5-alpha-steroid 4-dehydrogenase 2: 101156869, srd5a2b; 3-oxo-5-alpha-steroid 4-dehydrogenase 3 / polyprenol reductase: srd5a3.
- Pregnenolone => 3beta-Hydroxypregn-5-en-20-one sulfate. Pregnenolone + Sulfate <=> 3beta-Hydroxypregn-5-en-20-one sulfate + H2O (R08942, EC 3.1.6.2). Catalysed by steryl-sulfatase: sts (101168602).
- Pregnenolone => 7alpha-Hydroxypregnenolone. Pregnenolone + NADPH + H+ + Oxygen <=> 7alpha-Hydroxypregnenolone + NADP+ + H2O (R08943, EC 1.14.14.29). Catalysed by 25/26-hydroxycholesterol 7alpha-hydroxylase: cyp7b1 (101173499).
- Pregnenolone => 3beta-Hydroxypregn-5-en-20-one sulfate. Pregnenolone + 3'-Phosphoadenylyl sulfate <=> 3beta-Hydroxypregn-5-en-20-one sulfate + Adenosine 3',5'-bisphosphate (R08978, EC 2.8.2.2). Catalysed by alcohol sulfotransferase: 110016637, 111948904, 101174401, 105358383.
- 17alpha-Hydroxypregnenolone => 17alpha,21-Dihydroxypregnenolone. 17alpha-Hydroxypregnenolone + [Reduced NADPH---hemoprotein reductase] + Oxygen <=> 17alpha,21-Dihydroxypregnenolone + [Oxidized NADPH---hemoprotein reductase] + H2O (R04675, EC 1.14.14.16). Catalysed by steroid 21-monooxygenase: cyp21a2.
- 17alpha,21-Dihydroxypregnenolone => 11-Deoxycortisol. 11-Deoxycortisol + H+ + NADH <=> 17alpha,21-Dihydroxypregnenolone + NAD+ (R04849, EC 1.1.1.145, 5.3.3.1). Catalysed by 3beta-hydroxy-Delta5-steroid dehydrogenase / steroid Delta-isomerase: hsd3b1.
- 17alpha,21-Dihydroxypregnenolone => 11beta,17alpha,21-Trihydroxypregnenolone. 17alpha,21-Dihydroxypregnenolone + 2 Reduced ferredoxin + Oxygen + 2 H+ <=> 11beta,17alpha,21-Trihydroxypregnenolone + 2 Oxidized ferredoxin + H2O (R04850, EC 1.14.15.4). Catalysed by steroid 11beta-monooxygenase: cyp11c1.
- 11beta,17alpha,21-Trihydroxypregnenolone => Cortisol. Cortisol + H+ + NADH <=> 11beta,17alpha,21-Trihydroxypregnenolone + NAD+ (R02840, EC 1.1.1.145, 5.3.3.1). Catalysed by 3beta-hydroxy-Delta5-steroid dehydrogenase / steroid Delta-isomerase: hsd3b1.
- Cortisol => Dihydrocortisol. Dihydrocortisol + NADP+ <=> Cortisol + NADPH + H+ (R02841, EC 1.3.1.3). Catalysed by 3-oxo-5-beta-steroid 4-dehydrogenase: 101175316, 101170970.
- 11beta-Hydroxyandrost-4-ene-3,17-dione => Adrenosterone. 11beta-Hydroxyandrost-4-ene-3,17-dione + NADP+ <=> Adrenosterone + NADPH + H+ (R04758, EC 1.1.1.146). Catalysed by corticosteroid 11-beta-dehydrogenase isozyme 1: hsd11b1la.
- 11beta-Hydroxyandrost-4-ene-3,17-dione => 11beta,17beta-Dihydroxy-4-androsten-3-one. 11beta,17beta-Dihydroxy-4-androsten-3-one + NAD+ <=> 11beta-Hydroxyandrost-4-ene-3,17-dione + NADH + H+ (R08945, EC 1.1.1.62). Catalysed by 17beta-estradiol 17-dehydrogenase: hsd17b1 (100125484); 17beta-estradiol 17-dehydrogenase / very-long-chain 3-oxoacyl-CoA reductase: hsd17b12b (101160884), hsd17b12a (101163971), hsd20b2 (101165994); 17beta-estradiol 17-dehydrogenase / 3alpha(17beta)-hydroxysteroid dehydrogenase (NAD+) / 3-oxoacyl-[acyl-carrier protein] reductase alpha subunit: hsd17b8; 17beta-estradiol 17-dehydrogenase / 3beta-hydroxysteroid 3-dehydrogenase: hsd17b7 (101158433), 101156119.
- 11beta-Hydroxyandrost-4-ene-3,17-dione => 11beta,17beta-Dihydroxy-4-androsten-3-one. 11beta,17beta-Dihydroxy-4-androsten-3-one + NADP+ <=> 11beta-Hydroxyandrost-4-ene-3,17-dione + NADPH + H+ (R08980, EC 1.1.1.62). Catalysed by 17beta-estradiol 17-dehydrogenase: hsd17b1; 17beta-estradiol 17-dehydrogenase / very-long-chain 3-oxoacyl-CoA reductase: hsd17b12b, hsd17b12a, hsd20b2; 17beta-estradiol 17-dehydrogenase / 3alpha(17beta)-hydroxysteroid dehydrogenase (NAD+) / 3-oxoacyl-[acyl-carrier protein] reductase alpha subunit: hsd17b8; 17beta-estradiol 17-dehydrogenase / 3beta-hydroxysteroid 3-dehydrogenase: hsd17b7, 101156119.
- 17alpha-Hydroxyprogesterone => 21-Deoxycortisol. 17alpha-Hydroxyprogesterone + 2 Reduced ferredoxin + Oxygen + 2 H+ <=> 21-Deoxycortisol + 2 Oxidized ferredoxin + H2O (R03329, EC 1.14.15.4). Catalysed by steroid 11beta-monooxygenase: cyp11c1.
- 21-Deoxycortisol => Cortisol. 21-Deoxycortisol + [Reduced NADPH---hemoprotein reductase] + Oxygen <=> Cortisol + [Oxidized NADPH---hemoprotein reductase] + H2O (R02838, EC 1.14.14.16). Catalysed by steroid 21-monooxygenase: cyp21a2.
- 21-Deoxycortisol => 11beta-Hydroxyandrost-4-ene-3,17-dione. 21-Deoxycortisol + [Reduced NADPH---hemoprotein reductase] + Oxygen <=> 11beta-Hydroxyandrost-4-ene-3,17-dione + Acetate + [Oxidized NADPH---hemoprotein reductase] + H2O (R13460, EC 1.14.14.32). Catalysed by steroid 17alpha-monooxygenase / 17alpha-hydroxyprogesterone deacetylase: cyp17a1, cyp17a2.
- 17alpha-Hydroxyprogesterone => Androstenedione. 17alpha-Hydroxyprogesterone + [Reduced NADPH---hemoprotein reductase] + Oxygen <=> Androstenedione + Acetate + [Oxidized NADPH---hemoprotein reductase] + H2O (R08518, EC 1.14.14.32). Catalysed by steroid 17alpha-monooxygenase / 17alpha-hydroxyprogesterone deacetylase: cyp17a1, cyp17a2.
- Androstenedione => 5beta-Androstane-3,17-dione. 5beta-Androstane-3,17-dione + NADP+ <=> H+ + NADPH + Androstenedione (R01835, EC 1.3.1.3). Catalysed by 3-oxo-5-beta-steroid 4-dehydrogenase: 101175316, 101170970.
- Etiocholanolone => Etiocholan-3alpha-ol-17-one 3-glucuronide. Etiocholanolone + UDP-glucuronate <=> Etiocholan-3alpha-ol-17-one 3-glucuronide + UDP (R04352, EC 2.4.1.17). Catalysed by glucuronosyltransferase: 101172907, ugt5g1 (101159946), 100125518, 101168388, 101170116, 100125517, 101175367, 101173361, 101165182, 110013324, 101160151.
- Androstenedione => 11beta-Hydroxyandrost-4-ene-3,17-dione. 2 Reduced adrenal ferredoxin + Androstenedione + Oxygen + 2 H+ <=> 11beta-Hydroxyandrost-4-ene-3,17-dione + 2 Oxidized adrenal ferredoxin + H2O (R02725, EC 1.14.15.4). Catalysed by steroid 11beta-monooxygenase: cyp11c1.
- Androstenedione => 5alpha-Androstane-3,17-dione. 5alpha-Androstane-3,17-dione + NADP+ <=> Androstenedione + NADPH + H+ (R10242, EC 1.3.1.22). Catalysed by 3-oxo-5-alpha-steroid 4-dehydrogenase 1: srd5a1; 3-oxo-5-alpha-steroid 4-dehydrogenase 2: 101156869, srd5a2b; 3-oxo-5-alpha-steroid 4-dehydrogenase 3 / polyprenol reductase: srd5a3.
- Androsterone => Androsterone glucuronide. Androsterone + UDP-glucuronate <=> Androsterone glucuronide + UDP (R02478, EC 2.4.1.17). Catalysed by glucuronosyltransferase: 101172907, ugt5g1, 100125518, 101168388, 101170116, 100125517, 101175367, 101173361, 101165182, 110013324, 101160151.
- 5alpha-Androstane-3,17-dione => Dihydrotestosterone. 5alpha-Androstane-3,17-dione + NADPH + H+ <=> Dihydrotestosterone + NADP+ (R13220, EC 1.1.1.64). Catalysed by testosterone 17beta-dehydrogenase (NADP+): hsd17b3.
- Cholesterol => Cholesterol sulfate. Cholesterol + Sulfate <=> Cholesterol sulfate + H2O (R08941, EC 3.1.6.2). Catalysed by steryl-sulfatase: sts.
- Cholesterol => Cholesterol sulfate. Cholesterol + 3'-Phosphoadenylyl sulfate <=> Cholesterol sulfate + Adenosine 3',5'-bisphosphate (R08977, EC 2.8.2.2). Catalysed by alcohol sulfotransferase: 110016637, 111948904, 101174401, 105358383.
- 20alpha-Hydroxycholesterol => 17alpha,20alpha-Dihydroxycholesterol. 20alpha-Hydroxycholesterol + [Reduced NADPH---hemoprotein reductase] + Oxygen <=> 17alpha,20alpha-Dihydroxycholesterol + [Oxidized NADPH---hemoprotein reductase] + H2O (R04853, EC 1.14.14.19). Catalysed by steroid 17alpha-monooxygenase / 17alpha-hydroxyprogesterone deacetylase: cyp17a1, cyp17a2.
- 17alpha,20alpha-Dihydroxycholesterol => 4-Methylpentanal + 17alpha-Hydroxypregnenolone. 17alpha,20alpha-Dihydroxycholesterol + 2 Oxygen + 4 H+ + 4 Reduced adrenal ferredoxin <=> 17alpha-Hydroxypregnenolone + 4-Methylpentanal + 3 H2O + 4 Oxidized adrenal ferredoxin (R04676, EC 1.14.15.6). Catalysed by cholesterol monooxygenase (side-chain-cleaving): cyp11a1.2.
- Progesterone => 5alpha-Pregnane-3,20-dione. 5alpha-Pregnane-3,20-dione + NADP+ <=> Progesterone + NADPH + H+ (R02208, EC 1.3.1.22). Catalysed by 3-oxo-5-alpha-steroid 4-dehydrogenase 1: srd5a1; 3-oxo-5-alpha-steroid 4-dehydrogenase 2: 101156869, srd5a2b; 3-oxo-5-alpha-steroid 4-dehydrogenase 3 / polyprenol reductase: srd5a3.
- Allopregnanolone => 5alpha-Pregnane-3alpha,17alpha-diol-20-one. Allopregnanolone + [Reduced NADPH---hemoprotein reductase] + Oxygen <=> 5alpha-Pregnane-3alpha,17alpha-diol-20-one + [Oxidized NADPH---hemoprotein reductase] + H2O (R13213, EC 1.14.14.19). Catalysed by steroid 17alpha-monooxygenase / 17alpha-hydroxyprogesterone deacetylase: cyp17a1, cyp17a2.
- 5alpha-Pregnane-3,20-dione => 5alpha-Pregnan-17alpha-ol-3,20-dione. 5alpha-Pregnane-3,20-dione + [Reduced NADPH---hemoprotein reductase] + Oxygen <=> 5alpha-Pregnan-17alpha-ol-3,20-dione + [Oxidized NADPH---hemoprotein reductase] + H2O (R13212, EC 1.14.14.19). Catalysed by steroid 17alpha-monooxygenase / 17alpha-hydroxyprogesterone deacetylase: cyp17a1, cyp17a2.
- Progesterone <=> 5beta-Pregnane-3,20-dione. 5beta-Pregnane-3,20-dione + Acceptor <=> Progesterone + Reduced acceptor (R02215, EC 1.3.99.6). Catalysed by 3-oxo-5-beta-steroid 4-dehydrogenase: 101175316, 101170970.
- Progesterone => 11beta-Hydroxyprogesterone. Progesterone + 2 Reduced ferredoxin + Oxygen + 2 H+ <=> 11beta-Hydroxyprogesterone + 2 Oxidized ferredoxin + H2O (R02218, EC 1.14.15.4). Catalysed by steroid 11beta-monooxygenase: cyp11c1.
- 11beta-Hydroxyprogesterone => Corticosterone. 11beta-Hydroxyprogesterone + [Reduced NADPH---hemoprotein reductase] + Oxygen <=> Corticosterone + [Oxidized NADPH---hemoprotein reductase] + H2O (R03849, EC 1.14.14.16). Catalysed by steroid 21-monooxygenase: cyp21a2.
- Corticosterone => 11-Dehydrocorticosterone. Corticosterone + NAD+ <=> 11-Dehydrocorticosterone + NADH + H+ (R03847, EC 1.1.1.-). Catalysed by corticosteroid 11-beta-dehydrogenase isozyme 2: hsd11b2.
- Corticosterone => 11-Dehydrocorticosterone. Corticosterone + NADP+ <=> 11-Dehydrocorticosterone + NADPH + H+ (R03848, EC 1.1.1.146). Catalysed by corticosteroid 11-beta-dehydrogenase isozyme 1: hsd11b1la.
- 11beta-Hydroxyprogesterone => 21-Deoxycortisol. 21-Deoxycortisol + [Oxidized NADPH---hemoprotein reductase] + H2O <=> 11beta-Hydroxyprogesterone + [Reduced NADPH---hemoprotein reductase] + Oxygen (R04852, EC 1.14.14.19). Catalysed by steroid 17alpha-monooxygenase / 17alpha-hydroxyprogesterone deacetylase: cyp17a1, cyp17a2.
- Progesterone => 5beta-Pregnane-3,20-dione. Progesterone + NADPH + H+ <=> 5beta-Pregnane-3,20-dione + NADP+ (R02219, EC 1.3.1.3). Catalysed by 3-oxo-5-beta-steroid 4-dehydrogenase: 101175316, 101170970.
- Dehydroepiandrosterone => Dehydroepiandrosterone sulfate. 3'-Phosphoadenylyl sulfate + Dehydroepiandrosterone <=> Adenosine 3',5'-bisphosphate + Dehydroepiandrosterone sulfate (R03405, EC 2.8.2.2). Catalysed by alcohol sulfotransferase: 110016637, 111948904, 101174401, 105358383.
- Dehydroepiandrosterone sulfate => Dehydroepiandrosterone. Dehydroepiandrosterone sulfate + H2O <=> Dehydroepiandrosterone + Sulfate (R03404, EC 3.1.6.2). Catalysed by steryl-sulfatase: sts.
- Androstenediol => Testosterone. Testosterone + H+ + NADH <=> Androstenediol + NAD+ (R02499, EC 1.1.1.145, 5.3.3.1). Catalysed by 3beta-hydroxy-Delta5-steroid dehydrogenase / steroid Delta-isomerase: hsd3b1.
- Testosterone => 5beta-Dihydrotestosterone. 5beta-Dihydrotestosterone + NADP+ <=> Testosterone + NADPH + H+ (R02498, EC 1.3.1.3). Catalysed by 3-oxo-5-beta-steroid 4-dehydrogenase: 101175316, 101170970.
- Testosterone => 19-Hydroxytestosterone. Testosterone + [Reduced NADPH---hemoprotein reductase] + Oxygen <=> 19-Hydroxytestosterone + [Oxidized NADPH---hemoprotein reductase] + H2O (R02501, EC 1.14.14.14). Catalysed by aromatase: cyp19a1b, cyp19a1a.
- 19-Hydroxytestosterone => 19-Oxotestosterone. 19-Hydroxytestosterone + [Reduced NADPH---hemoprotein reductase] + Oxygen <=> 19-Oxotestosterone + [Oxidized NADPH---hemoprotein reductase] + 2 H2O (R04761, EC 1.14.14.14). Catalysed by aromatase: cyp19a1b, cyp19a1a.
- 19-Oxotestosterone => Estradiol-17beta. 19-Oxotestosterone + Oxygen + [Reduced NADPH---hemoprotein reductase] <=> Estradiol-17beta + Formate + [Oxidized NADPH---hemoprotein reductase] + H2O (R03087, EC 1.14.14.14). Catalysed by aromatase: cyp19a1b, cyp19a1a.
- Estradiol-17beta <=> Estrone. Estradiol-17beta + NAD+ <=> Estrone + NADH + H+ (R02352, EC 1.1.1.62). Catalysed by 17beta-estradiol 17-dehydrogenase: hsd17b1; 17beta-estradiol 17-dehydrogenase / very-long-chain 3-oxoacyl-CoA reductase: hsd17b12b, hsd17b12a, hsd20b2; 17beta-estradiol 17-dehydrogenase / 3alpha(17beta)-hydroxysteroid dehydrogenase (NAD+) / 3-oxoacyl-[acyl-carrier protein] reductase alpha subunit: hsd17b8; 17beta-estradiol 17-dehydrogenase / 3beta-hydroxysteroid 3-dehydrogenase: hsd17b7, 101156119.
- 2-Hydroxyestrone => 2-Methoxyestrone. 2-Hydroxyestrone + S-Adenosyl-L-methionine <=> 2-Methoxyestrone + S-Adenosyl-L-homocysteine (R04762, EC 2.1.1.6). Catalysed by catechol O-methyltransferase: comtb (101166546), tomt (101165493).
- 2-Methoxyestrone => 2-Methoxyestrone 3-glucuronide. 2-Methoxyestrone + UDP-glucuronate <=> 2-Methoxyestrone 3-glucuronide + UDP (R04353, EC 2.4.1.17). Catalysed by glucuronosyltransferase: 101172907, ugt5g1, 100125518, 101168388, 101170116, 100125517, 101175367, 101173361, 101165182, 110013324, 101160151.
- Estrone => 16alpha-Hydroxyestrone. Estrone + H+ + Oxygen + NADPH <=> 16alpha-Hydroxyestrone + NADP+ + H2O (R02356, EC 1.14.14.1). Catalysed by cytochrome P450 family 3 subfamily A: 101155293, 101155538, cyp3a40 (100125817), cyp3a (101155406).
- Estrone => Estrone glucuronide. Estrone + UDP-glucuronate <=> Estrone glucuronide + UDP (R02358, EC 2.4.1.17). Catalysed by glucuronosyltransferase: 101172907, ugt5g1, 100125518, 101168388, 101170116, 100125517, 101175367, 101173361, 101165182, 110013324, 101160151.
- Estradiol-17beta <=> Estrone. Estradiol-17beta + NADP+ <=> Estrone + NADPH + H+ (R02353, EC 1.1.1.62). Catalysed by 17beta-estradiol 17-dehydrogenase: hsd17b1; 17beta-estradiol 17-dehydrogenase / very-long-chain 3-oxoacyl-CoA reductase: hsd17b12b, hsd17b12a, hsd20b2; 17beta-estradiol 17-dehydrogenase / 3alpha(17beta)-hydroxysteroid dehydrogenase (NAD+) / 3-oxoacyl-[acyl-carrier protein] reductase alpha subunit: hsd17b8; 17beta-estradiol 17-dehydrogenase / 3beta-hydroxysteroid 3-dehydrogenase: hsd17b7, 101156119.
- Estradiol-17beta => 2-Hydroxyestradiol. Estradiol-17beta + H+ + Oxygen + NADH <=> 2-Hydroxyestradiol + NAD+ + H2O (R03088, EC 1.14.14.1). Catalysed by cytochrome P450 family 1 subfamily B1: cyp1b1 (101159216).
- 2-Hydroxyestradiol => 2-Methoxy-17beta-estradiol. 2-Hydroxyestradiol + S-Adenosyl-L-methionine <=> 2-Methoxy-17beta-estradiol + S-Adenosyl-L-homocysteine (R04764, EC 2.1.1.6). Catalysed by catechol O-methyltransferase: comtb, tomt.
- 2-Methoxy-17beta-estradiol => 2-Methoxy-estradiol-17beta 3-glucuronide. 2-Methoxy-17beta-estradiol + UDP-glucuronate <=> 2-Methoxy-estradiol-17beta 3-glucuronide + UDP (R04354, EC 2.4.1.17). Catalysed by glucuronosyltransferase: 101172907, ugt5g1, 100125518, 101168388, 101170116, 100125517, 101175367, 101173361, 101165182, 110013324, 101160151.
- Estriol <=> 16alpha-Hydroxyestrone. Estriol + NAD+ <=> 16alpha-Hydroxyestrone + NADH + H+ (R04681, EC 1.1.1.62). Catalysed by 17beta-estradiol 17-dehydrogenase: hsd17b1; 17beta-estradiol 17-dehydrogenase / very-long-chain 3-oxoacyl-CoA reductase: hsd17b12b, hsd17b12a, hsd20b2; 17beta-estradiol 17-dehydrogenase / 3alpha(17beta)-hydroxysteroid dehydrogenase (NAD+) / 3-oxoacyl-[acyl-carrier protein] reductase alpha subunit: hsd17b8; 17beta-estradiol 17-dehydrogenase / 3beta-hydroxysteroid 3-dehydrogenase: hsd17b7, 101156119.
- Estriol <=> 16alpha-Hydroxyestrone. Estriol + NADP+ <=> 16alpha-Hydroxyestrone + NADPH + H+ (R04682, EC 1.1.1.62). Catalysed by 17beta-estradiol 17-dehydrogenase: hsd17b1; 17beta-estradiol 17-dehydrogenase / very-long-chain 3-oxoacyl-CoA reductase: hsd17b12b, hsd17b12a, hsd20b2; 17beta-estradiol 17-dehydrogenase / 3alpha(17beta)-hydroxysteroid dehydrogenase (NAD+) / 3-oxoacyl-[acyl-carrier protein] reductase alpha subunit: hsd17b8; 17beta-estradiol 17-dehydrogenase / 3beta-hydroxysteroid 3-dehydrogenase: hsd17b7, 101156119.
- Estriol => 16-Glucuronide-estriol. UDP-glucuronate + Estriol <=> UDP + 16-Glucuronide-estriol (R04683, EC 2.4.1.17). Catalysed by glucuronosyltransferase: 101172907, ugt5g1, 100125518, 101168388, 101170116, 100125517, 101175367, 101173361, 101165182, 110013324, 101160151.
- Estradiol-17beta => 2-Hydroxyestradiol. Estradiol-17beta + H+ + Oxygen + NADPH <=> 2-Hydroxyestradiol + NADP+ + H2O (R03090, EC 1.14.14.1). Catalysed by cytochrome P450 family 1 subfamily B1: cyp1b1.
- Estradiol-17beta => Estradiol-17beta 3-glucuronide. Estradiol-17beta + UDP-glucuronate <=> Estradiol-17beta 3-glucuronide + UDP (R03091, EC 2.4.1.17). Catalysed by glucuronosyltransferase: 101172907, ugt5g1, 100125518, 101168388, 101170116, 100125517, 101175367, 101173361, 101165182, 110013324, 101160151.
- Testosterone => Testosterone glucuronide. Testosterone + UDP-glucuronate <=> Testosterone glucuronide + UDP (R02502, EC 2.4.1.17). Catalysed by glucuronosyltransferase: 101172907, ugt5g1, 100125518, 101168388, 101170116, 100125517, 101175367, 101173361, 101165182, 110013324, 101160151.
- Dehydroepiandrosterone <=> 16alpha-Hydroxydehydroepiandrosterone. Dehydroepiandrosterone + H+ + Oxygen + NADPH <=> 16alpha-Hydroxydehydroepiandrosterone + NADP+ + H2O (R03408, EC 1.14.14.1). Catalysed by cytochrome P450 family 3 subfamily A: 101155293, 101155538, cyp3a40, cyp3a.
- 16alpha-Hydroxydehydroepiandrosterone => 16alpha-Hydroxyandrost-4-ene-3,17-dione. 16alpha-Hydroxyandrost-4-ene-3,17-dione + H+ + NADH <=> 16alpha-Hydroxydehydroepiandrosterone + NAD+ (R04678, EC 1.1.1.145, 5.3.3.1). Catalysed by 3beta-hydroxy-Delta5-steroid dehydrogenase / steroid Delta-isomerase: hsd3b1.
- Dehydroepiandrosterone => 7alpha-Hydroxydehydroepiandrosterone. Dehydroepiandrosterone + Oxygen + [Reduced NADPH---hemoprotein reductase] <=> 7alpha-Hydroxydehydroepiandrosterone + [Oxidized NADPH---hemoprotein reductase] + H2O (R08961, EC 1.14.14.23). Catalysed by cholesterol 7alpha-monooxygenase: cyp7a1 (101160349).
- Aldosterone => 11beta,21-Dihydroxy-3,20-oxo-5beta-pregnan-18-al. 11beta,21-Dihydroxy-3,20-oxo-5beta-pregnan-18-al + NADP+ <=> Aldosterone + NADPH + H+ (R03713, EC 1.3.1.3). Catalysed by 3-oxo-5-beta-steroid 4-dehydrogenase: 101175316, 101170970.
- Cortisone => 17alpha,21-Dihydroxy-5beta-pregnane-3,11,20-trione. 17alpha,21-Dihydroxy-5beta-pregnane-3,11,20-trione + NADP+ <=> Cortisone + NADPH + H+ (R02893, EC 1.3.1.3). Catalysed by 3-oxo-5-beta-steroid 4-dehydrogenase: 101175316, 101170970.
- Tetrahydrocorticosterone => 3alpha,21-Dihydroxy-5beta-pregnane-11,20-dione. Tetrahydrocorticosterone + NADP+ <=> 3alpha,21-Dihydroxy-5beta-pregnane-11,20-dione + NADPH + H+ (R04840, EC 1.1.1.146). Catalysed by corticosteroid 11-beta-dehydrogenase isozyme 1: hsd11b1la.

## Other genes on the map
- 101160498: dehydrogenase/reductase SDR family member 11 [K22970; EC 1.1.1.62, 1.1.1.270]
- dhrs11a (101167642): dehydrogenase/reductase SDR family member 11 isoform X2 [K22970; EC 1.1.1.62, 1.1.1.270]

## Compounds on the reference map, across all species
Cholesterol; Androstenedione; Progesterone; Estrone; Androsterone; Testosterone; 5alpha-Androstane-3,17-dione; Cortisol; Cortisone; Estradiol-17beta; 18-Hydroxycorticosterone; 17alpha-Hydroxyprogesterone; Dehydroepiandrosterone; Aldosterone; Pregnenolone; Corticosterone; 4-Methylpentanal; Estradiol-17alpha; Estrone 3-sulfate; 11-Deoxycorticosterone; 5alpha-Pregnane-3,20-dione; 11alpha-Hydroxyprogesterone; 5beta-Androstane-3,17-dione; Androstan-3alpha,17beta-diol; Dihydrotestosterone; 6beta-Hydroxy-17beta-estradiol; 20alpha-Hydroxy-4-pregnen-3-one; Androstenediol; Etiocholanolone; 17alpha,20alpha-Dihydroxypregn-4-en-3-one; Dehydroepiandrosterone sulfate; Testololactone; 17alpha-Hydroxypregnenolone; 16alpha-Hydroxydehydroepiandrosterone; 16alpha-Hydroxyandrost-4-ene-3,17-dione; Estriol; 11beta-Hydroxyandrost-4-ene-3,17-dione; Adrenosterone; 19-Hydroxyandrost-4-ene-3,17-dione; 7alpha-Hydroxytestosterone; 5beta-Dihydrotestosterone; 19-Hydroxytestosterone; 19-Oxotestosterone; 7alpha-Hydroxyandrost-4-ene-3,17-dione; 19-Oxoandrost-4-ene-3,17-dione; 2-Hydroxyestrone; 2-Methoxyestrone; 16alpha-Hydroxyestrone; 2-Hydroxyestradiol; 2-Methoxy-17beta-estradiol; 17alpha,21-Dihydroxy-5beta-pregnane-3,11,20-trione; Tetrahydrocortisone; Dihydrocortisol; Urocortisol; 11beta,21-Dihydroxy-3,20-oxo-5beta-pregnan-18-al; 3alpha,11beta,21-Trihydroxy-20-oxo-5beta-pregnan-18-al; 11beta,21-Dihydroxy-5beta-pregnane-3,20-dione; Tetrahydrocorticosterone; 21-Hydroxy-5beta-pregnane-3,11,20-trione; 3alpha,21-Dihydroxy-5beta-pregnane-11,20-dione; 5beta-Pregnane-3,20-dione; Pregnanolone; Cortolone; Cortol; 3alpha,20alpha,21-Trihydroxy-5beta-pregnan-11-one; Pregnanediol; 21-Hydroxypregnenolone; 17alpha,21-Dihydroxypregnenolone; 11-Deoxycortisol; 11beta,17alpha,21-Trihydroxypregnenolone; 11-Dehydrocorticosterone; 21-Deoxycortisol; 11beta-Hydroxyprogesterone; 17alpha,20alpha-Dihydroxycholesterol; 20alpha-Hydroxycholesterol; 20alpha,22beta-Dihydroxycholesterol; 22(R)-Hydroxycholesterol; Estradiol-17beta 3-glucuronide; 16-Glucuronide-estriol; Estradiol-17beta 3-sulfate; 2-Methoxyestrone 3-sulfate; 2-Methoxyestradiol-17beta 3-sulfate; 2-Methoxy-estradiol-17beta 3-glucuronide; 2-Methoxyestrone 3-glucuronide; Estrone glucuronide; Testosterone glucuronide; Androsterone glucuronide; Etiocholan-3alpha-ol-17-one 3-glucuronide; Allopregnanolone; Allotetrahydrodeoxycorticosterone; 7alpha-Hydroxypregnenolone; Aldosterone hemiacetal; 5alpha-Dihydrodeoxycorticosterone; 5alpha-Pregnan-20alpha-ol-3-one; 5alpha-Pregnane-3alpha,20alpha-diol; Cholesterol sulfate; 3beta-Hydroxypregn-5-en-20-one sulfate; 7alpha-Hydroxydehydroepiandrosterone; 11beta,17beta-Dihydroxy-4-androsten-3-one; 5alpha-Pregnan-17alpha-ol-3,20-dione; 5alpha-Pregnane-3alpha,17alpha-diol-20-one

This pathway is Steroid hormone biosynthesis - Oryzias latipes (Japanese medaka).
KEGG pathway ola00140
Class: Metabolism > Lipid metabolism

Steroid hormones derived from cholesterol are a class of biologically active compounds in vertebrates. The cholesterol side-chain cleavage enzyme CYP11A1 catalyzes conversion of cholesterol, a C27 compound, to the first C21 steroid, pregnenolone, which is converted by a bifunctional enzyme complex to the gestagen hormone, progesterone. Pregnenolone and progesterone are the starting materials for the three groups of steroids: C21 steroids of glucocorticoids and mineralocorticoids, C19 steroids of androgens, and C18 steroids of estrogens. (i) Progesterone is converted by hydroxylations at carbons 21 and 11 to corticosterone, which is further modified by hydroxylation and oxydoreduction at carbon 18 to yield aldosterone, a mineralcorticoid. Cortisol, the main glucocorticoid, is formed from 17alpha-hydroxyprogesterone with 11-deoxycortisol as an intermediate. (ii) Male hormone testosterone is formed from pregnenolone by two pathways, delta5 pathway via dehydroepiandrosterone and delta4 pathway via androstenedione. The enzyme CYP17A1 is responsible for the 17,20 lyase and 17alpha-hydroxylase activities in respective pathways. (iii) Female hormones estrone and estradiol are formed from testosterone and 4-androstene-3,17-dione by oxidative removal of the C19 methyl group and subsequent aromatization of ring A. In addition to these three groups, recent studies show that there is another group, termed neurosteroids, synthesized in the brain rather than the peripheral endocrine gland.

## Modules complete in this genome
- Steroid hormone biosynthesis, cholesterol => pregnenolone => progesterone (M00107)
- C21-Steroid hormone biosynthesis, progesterone => cortisol/cortisone (M00109)
- C19/C18-Steroid hormone biosynthesis, pregnenolone => androstenedione => estrone (M00110)
- C19-Steroid hormone biosynthesis, pregnenolone => testosterone => dihydrotestosterone (M00976)

## Related pathways
- Steroid biosynthesis
